A KEGG organism pathway
Organism: Sphingomonas panacis (Prokaryotes > Bacteria > Alphaproteobacteria > Sphingomonas)
Genes are placed on KEGG's reference pathway by orthology. The organism may not use every step.

Reactions
3-Hydroxy-3-(4-methylpent-3-en-1-yl)glutaryl-CoA => 7-Methyl-3-oxo-6-octenoyl-CoA. 3-Hydroxy-3-(4-methylpent-3-en-1-yl)glutaryl-CoA <=> 7-Methyl-3-oxo-6-octenoyl-CoA + Acetate (R08090, EC 4.1.3.4). Catalysed by hydroxymethylglutaryl-CoA lyase: AWL63_15735.
7-Methyl-3-oxo-6-octenoyl-CoA => 5-Methylhex-4-enoyl-CoA. 7-Methyl-3-oxo-6-octenoyl-CoA + CoA <=> 5-Methylhex-4-enoyl-CoA + Acetyl-CoA (R08091, EC 2.3.1.16). Catalysed by acetyl-CoA acyltransferase: AWL63_03460, AWL63_04215, AWL63_16365, AWL63_24085.
(2E)-5-Methylhexa-2,4-dienoyl-CoA => 3-Hydroxy-5-methylhex-4-enoyl-CoA. (2E)-5-Methylhexa-2,4-dienoyl-CoA + H2O <=> 3-Hydroxy-5-methylhex-4-enoyl-CoA (R08093, EC 4.2.1.17). Catalysed by enoyl-CoA hydratase: AWL63_13475.
5-Methyl-3-oxo-4-hexenoyl-CoA => 3-Methylcrotonyl-CoA. 5-Methyl-3-oxo-4-hexenoyl-CoA + CoA <=> 3-Methylcrotonyl-CoA + Acetyl-CoA (R08095, EC 2.3.1.16). Catalysed by acetyl-CoA acyltransferase: AWL63_03460, AWL63_04215, AWL63_16365, AWL63_24085.
cis-2-Methyl-5-isopropylhexa-2,5-dienoyl-CoA => 3-Hydroxy-2,6-dimethyl-5-methylene-heptanoyl-CoA. cis-2-Methyl-5-isopropylhexa-2,5-dienoyl-CoA + H2O <=> 3-Hydroxy-2,6-dimethyl-5-methylene-heptanoyl-CoA (R06411, EC 4.2.1.17). Catalysed by enoyl-CoA hydratase: AWL63_13475.
trans-2-Methyl-5-isopropylhexa-2,5-dienoyl-CoA => 3-Hydroxy-2,6-dimethyl-5-methylene-heptanoyl-CoA. trans-2-Methyl-5-isopropylhexa-2,5-dienoyl-CoA + H2O <=> 3-Hydroxy-2,6-dimethyl-5-methylene-heptanoyl-CoA (R06412, EC 4.2.1.17). Catalysed by enoyl-CoA hydratase: AWL63_13475.

The pathway described above: Pinene, camphor and geraniol degradation - Sphingomonas panacis
KEGG pathway span00907
Class: Metabolism > Metabolism of terpenoids and polyketides
